Pentose phosphate pathway in Cohaesibacter gelatinilyticus

Class: Carbohydrate degradation. Proteins placed by automatic annotation (unreviewed entries).

Sub-pathway: D-glyceraldehyde 3-phosphate and beta-D-fructose 6-phosphate from D-ribose 5-phosphate and D-xylulose 5-phosphate (non-oxidative stage)
Step 2 of 3: transaldolase (EC 2.2.1.2). Genes: tal (SAMN06265368_2810, A0A285PE55)
  D-sedoheptulose 7-phosphate + D-glyceraldehyde 3-phosphate = D-erythrose 4-phosphate + beta-D-fructose 6-phosphate [RHEA:17053]

Sub-pathway: D-ribulose 5-phosphate from D-glucose 6-phosphate (oxidative stage)
Step 1 of 3: glucose-6-phosphate dehydrogenase (NADP(+)) (EC 1.1.1.49); glucose-6-phosphate dehydrogenase [NAD(P)(+)] (EC 1.1.1.363). Genes: zwf (SAMN06265368_4543, A0A285PJG0)
  D-glucose 6-phosphate + NADP(+) = 6-phospho-D-glucono-1,5-lactone + NADPH + H(+) [RHEA:15841]
Step 2 of 3: 6-phosphogluconolactonase (EC 3.1.1.31). Genes: pgl (SAMN06265368_4544, A0A285PI74)
  6-phospho-D-glucono-1,5-lactone + H2O = 6-phospho-D-gluconate + H(+) [RHEA:12556]
